Cysteine biosynthesis in Herbiconiux SALV-R1

Genome GCF_013113715.1 (Actinomycetota); 2 of 8 orthologous groups present.

- CysE, Serine acetyltransferase (COG1045; EC 2.3.1.30): HL652_RS13735 (WP_171705841.1, 492 aa), HL652_RS20775 (WP_171707064.1, 203 aa)
- CysK, Cysteine synthase (COG0031; EC 2.5.1.47): HL652_RS14300 (WP_171705932.1, 455 aa), HL652_RS20770 (WP_171707063.1, 312 aa)
Not found in this genome: CysN (COG2895), MET3 (COG2046), CysC (COG0529), CysH (COG0175), CysJ (COG0369), CysI (COG0155)
